L-histidine biosynthesis in Dactylococcopsis salina PCC 8305

Class: Amino-acid biosynthesis. Proteins placed by automatic annotation (unreviewed entries).

Sub-pathway: L-histidine from 5-phospho-alpha-D-ribose 1-diphosphate
Step 1 of 9: ATP phosphoribosyltransferase (EC 2.4.2.17). Genes: hisG (Dacsa_3580, K9Z001)
  1-(5-phospho-beta-D-ribosyl)-ATP + diphosphate = 5-phospho-alpha-D-ribose 1-diphosphate + ATP [RHEA:18473]
Step 3 of 9: phosphoribosyl-AMP cyclohydrolase (EC 3.5.4.19); phosphoribosyl-ATP diphosphatase (EC 3.6.1.31). Genes: hisI (Dacsa_2174, K9YWV4), hisI (Dacsa_2640, K9YY54)
  1-(5-phospho-beta-D-ribosyl)-5'-AMP + H2O = 1-(5-phospho-beta-D-ribosyl)-5-[(5-phospho-beta-D-ribosylamino)methylideneamino]imidazole-4-carboxamide [RHEA:20049]
  1-(5-phospho-beta-D-ribosyl)-ATP + H2O = 1-(5-phospho-beta-D-ribosyl)-5'-AMP + diphosphate + H(+) [RHEA:22828]
Step 4 of 9: 1-(5-phosphoribosyl)-5-[(5-phosphoribosylamino)methylideneamino]imidazole-4-carboxamide isomerase (EC 5.3.1.16). Genes: hisA (Dacsa_1590, K9YTK8)
  1-(5-phospho-beta-D-ribosyl)-5-[(5-phospho-beta-D-ribosylamino)methylideneamino]imidazole-4-carboxamide = 5-[(5-phospho-1-deoxy-D-ribulos-1-ylimino)methylamino]-1-(5-phospho-beta-D-ribosyl)imidazole-4-carboxamide [RHEA:15469]
Step 5 of 9: imidazole glycerol-phosphate synthase (EC 4.3.2.10). Genes: hisF (Dacsa_3575, K9YZZ7)
  5-[(5-phospho-1-deoxy-D-ribulos-1-ylimino)methylamino]-1-(5-phospho-beta-D-ribosyl)imidazole-4-carboxamide + L-glutamine = D-erythro-1-(imidazol-4-yl)glycerol 3-phosphate + 5-amino-1-(5-phospho-beta-D-ribosyl)imidazole-4-carboxamide + L-glutamate + H(+) [RHEA:24793]
Step 5 of 9: imidazole glycerol-phosphate synthase (EC 4.3.2.10); glutaminase (EC 3.5.1.2). Genes: hisH (Dacsa_2137, K9YWS7)
  5-[(5-phospho-1-deoxy-D-ribulos-1-ylimino)methylamino]-1-(5-phospho-beta-D-ribosyl)imidazole-4-carboxamide + L-glutamine = D-erythro-1-(imidazol-4-yl)glycerol 3-phosphate + 5-amino-1-(5-phospho-beta-D-ribosyl)imidazole-4-carboxamide + L-glutamate + H(+) [RHEA:24793]
  L-glutamine + H2O = L-glutamate + NH4(+) [RHEA:15889]
Step 6 of 9: imidazoleglycerol-phosphate dehydratase (EC 4.2.1.19). Genes: hisB (Dacsa_0910, K9YU60)
  D-erythro-1-(imidazol-4-yl)glycerol 3-phosphate = 3-(imidazol-4-yl)-2-oxopropyl phosphate + H2O [RHEA:11040]
Step 7 of 9: histidinol-phosphate transaminase (EC 2.6.1.9). Genes: hisC (Dacsa_0480, K9YS05)
  L-histidinol phosphate + 2-oxoglutarate = 3-(imidazol-4-yl)-2-oxopropyl phosphate + L-glutamate [RHEA:23744]
Step 9 of 9: histidinol dehydrogenase (EC 1.1.1.23). Genes: hisD (Dacsa_0625, K9YR65)
  L-histidinol + 2 NAD(+) + H2O = L-histidine + 2 NADH + 3 H(+) [RHEA:20641]

Not placed at a step:
Other members. Genes: hisZ (Dacsa_1089, K9YSD5)
